Spermidine biosynthesis in Carboxydocella thermautotrophica DSM 16521

Class: Amine and polyamine biosynthesis. Proteins placed by automatic annotation (unreviewed entries).

Sub-pathway: spermidine from putrescine
Step 1 of 1: spermidine synthase (EC 2.5.1.16). Genes: speE (SAMN02745885_00086, A0A1T4L8H7), speE (SAMN02745885_01784, A0A1T4QSE2)
  S-adenosyl 3-(methylsulfanyl)propylamine + putrescine = S-methyl-5'-thioadenosine + spermidine + H(+) [RHEA:12721]
